Organism: Marchantia polymorpha
Source: MapMan bin assignment (MapMan store resource 538)

Neutral (1):
mapoly0120s0007

Alkaline (1):
mapoly0026s0076

MapMan bin: Lipid metabolism > sphingolipid metabolism > sphingolipid homeostasis > ceramidase activities
Identifier: 5.4.6.1
Parent bin: Lipid metabolism > sphingolipid metabolism > sphingolipid homeostasis
Child terms with annotated genes: Lipid metabolism > sphingolipid metabolism > sphingolipid homeostasis > ceramidase activities > neutral ceramidase (NCER) (1); Lipid metabolism > sphingolipid metabolism > sphingolipid homeostasis > ceramidase activities > alkaline ceramidase (ACER) (1)
